One subsystem of Hypericibacter-adhaerens (paromita98/RECONSTRUCTION-OF-GENOME-SCALE-METABOLIC-MODEL), a genome-scale metabolic model of Hypericibacter adhaerens: 6 reactions and 17 genes.

reaction | equation | compartment | EC | gene rule | PMID
1,2-Ethanediol:NAD+ oxidoreductase | NAD + 1,2-Ethanediol <=> H+ + NADH + Glycolaldehyde | cytosol | 1.1.1.77 | - | -
glycolaldehyde:NAD+ oxidoreductase | H2O + NAD + Glycolaldehyde <=> 2 H+ + NADH + Glycolate | cytosol | 1.2.1.21 | NZ_CP042582_1_1089414_1090823 or NZ_CP042582_1_1991488_1992942 or NZ_CP042582_1_2425901_2427379 or NZ_CP042582_1_2951513_2950020 or NZ_CP042582_1_2965635_2967062 or NZ_CP042582_1_3060313_3058838 or NZ_CP042582_1_3361461_3360064 or NZ_CP042582_1_4032008_4030599 or NZ_CP042582_1_4076537_4075089 or NZ_CP042582_1_5062143_5063585 or NZ_CP042582_1_5118402_5119871 or NZ_CP042582_1_5321976_5320555 or NZ_CP042582_1_5355824_5357293 or NZ_CP042582_1_714560_713142 or NZ_CP042582_1_716219_714801 or NZ_CP042582_1_722173_720722 or NZ_CP042582_1_957143_958567 | -
Propane-1,2-diol:NAD+ oxidoreductase | NAD + 1,2-Propanediol <=> H+ + NADH + L-Lactaldehyde | cytosol | 1.1.1.77 | - | -
(S)-lactaldehyde:NAD+ oxidoreductase | H2O + NAD + L-Lactaldehyde => 2 H+ + NADH + L-Lactate | cytosol | 1.2.1.21 | NZ_CP042582_1_1089414_1090823 or NZ_CP042582_1_1991488_1992942 or NZ_CP042582_1_2425901_2427379 or NZ_CP042582_1_2951513_2950020 or NZ_CP042582_1_2965635_2967062 or NZ_CP042582_1_3060313_3058838 or NZ_CP042582_1_3361461_3360064 or NZ_CP042582_1_4032008_4030599 or NZ_CP042582_1_4076537_4075089 or NZ_CP042582_1_5062143_5063585 or NZ_CP042582_1_5118402_5119871 or NZ_CP042582_1_5321976_5320555 or NZ_CP042582_1_5355824_5357293 or NZ_CP042582_1_714560_713142 or NZ_CP042582_1_716219_714801 or NZ_CP042582_1_722173_720722 or NZ_CP042582_1_957143_958567 | -
(S)-Propane-1,2-diol:NAD+ oxidoreductase | NAD + (2S)-propane-1,2-diol <=> H+ + NADH + L-Lactaldehyde | cytosol | 1.1.1.77 | - | -
(R)-Propane-1,2-diol:NAD+ oxidoreductase | NAD + (R)-1,2-Propanediol <=> H+ + NADH + D-Lactaldehyde | cytosol | 1.1.1.77 | - | -

Subsystem: ethylene glycol degradation